Cp
Organism: Mus musculus (translated from human by orthology)
Evidence: text mining, prediction, high-throughput screens or automatic expansion of pathway diagrams; not curated as such by hand
Identifier: Q61147
Protein name: Ceruloplasmin

Text-mined or predicted regulation:
- Ssrp1 (FACT complex subunit SSRP1) induces transcription of Cp [ExTRI; PMID 15240830, 15979198]
- Gli1 (Transcription activator GLI1) induces transcription of Cp [TFactS, DoRothEA confidence D; PMID 11716497]
- Mbd2 (Methyl-CpG-binding domain protein 2) induces transcription of Cp [ExTRI; PMID 12543808]
- Transcription factors without a cited paper, each regulates transcription of Cp: Cebpa, Gata3, Hnf4a, Mitf, Spi1, Stat1, Tfap2c [PAZAR, DoRothEA confidence D]; Ep300, Foxa2 [ENCODE-proximal]; Epas1 [ARACNe-GTEx, ReMap, DoRothEA confidence C]; Etv4, Foxk2, Hhex, Mybl2, Nr2f6, Onecut1, Sox10, Sox13, Zfp217 [ReMap, DoRothEA confidence D]; Fos [JASPAR, PAZAR, DoRothEA confidence C]; Foxa1 [ENCODE-proximal, JASPAR, PAZAR, DoRothEA confidence C]